Cell cycle organisation > organellar DNA replication > DNA polymerase (POP)
Vaccinium macrocarpon, MapMan bin assignment (PLAZA 5.0)

Identifier: 13.5.1
Parent bin: Cell cycle organisation > organellar DNA replication

Genes assigned to this bin (2):
- vmacro09733
- vmacro11740
